Organism: Glycine max
Source: MapMan bin assignment (PLAZA 5.0)

Genes assigned to this bin (15):
- LOC106799192 (RNA polymerase sigma factor sigB)
- LOC100796580 (RNA polymerase sigma factor sigE, chloroplastic/mitochondrial)
- Glyma.04G238200
- LOC100815699 (RNA polymerase sigma factor sigF, chloroplastic)
- LOC100811515 (RNA polymerase sigma factor rpoD-like)
- LOC100778636 (RNA polymerase sigma factor sigF, chloroplastic)
- LOC100306289 (RNA polymerase sigma factor sigF, chloroplastic)
- LOC100793539 (RNA polymerase sigma factor sigF, chloroplastic)
- LOC100788815 (RNA polymerase sigma factor sigB)
- LOC100802522 (RNA polymerase sigma factor sigC)
- LOC100782822 (RNA polymerase sigma factor sigF, chloroplastic)
- Glyma.14G145200
- SIG5B (RNA polymerase sigma factor sigE, chloroplastic/mitochondrial-like)
- LOC100794548 (RNA polymerase sigma factor sigA)
- LOC100801884 (RNA polymerase sigma factor sigA)

MapMan bin: RNA biosynthesis > organelle machinery > transcriptional regulation > basal transcription factor (Sigma)
Identifier: 15.6.2.1
Parent bin: RNA biosynthesis > organelle machinery > transcriptional regulation
